Pyrimidine salvage in Cetobacterium somerae CS2105-BJ

Genome GCF_022430525.1 (Fusobacteriota); 9 of 11 orthologous groups present.

- Cdd, Cytidine deaminase (COG0295; EC 3.5.4.5): MKD34_RS01970 (WP_240219498.1, 134 aa)
- SsnA, Cytosine deaminase (COG0402; EC 3.5.4.1): MKD34_RS05650 (WP_240218641.1, 456 aa), MKD34_RS11225 (WP_240220434.1, 464 aa), MKD34_RS11650 (WP_240220585.1, 429 aa), MKD34_RS11660 (WP_240220592.1, 443 aa), MKD34_RS13290 (WP_240222258.1, 465 aa)
- Upp, Uracil phosphoribosyltransferase (COG0035; EC 2.4.2.9): MKD34_RS07345 (WP_240218900.1, 207 aa)
- Udk, Uridine kinase (COG0572; EC 2.7.1.48): MKD34_RS04515 (WP_240218358.1, 210 aa), MKD34_RS07035 (WP_240218854.1, 489 aa)
- DeoA, Thymidine phosphorylase (COG0213; EC 2.4.2.4): MKD34_RS10360 (WP_240221457.1, 437 aa)
- NrdB, Ribonucleotide reductase beta subunit (COG0208; EC 1.17.4.1): MKD34_RS09220 (WP_240220920.1, 344 aa)
- NrdA, Ribonucleotide reductase alpha subunit (COG0209; EC 1.17.4.1): MKD34_RS09215 (WP_240220918.1, 748 aa)
- Tdk, Thymidine kinase (COG1435; EC 2.7.1.21): MKD34_RS07700 (WP_023051219.1, 199 aa)
- URH1, Pyrimidine-specific ribonucleoside hydrolase (COG1957; EC 3.2.2.8): MKD34_RS05090 (WP_240218541.1, 321 aa), MKD34_RS12040 (WP_240220688.1, 311 aa)
Not found in this genome: PyrR (COG2065), Udp (COG2820)
